MapMan bin: RNA processing > organelle machinery > pre-mRNA splicing > plastidial RNA splicing > group-II intron splicing > RNA helicase (ISE2)
Species: Cenchrus purpureus
Database: MapMan bin assignment (PLAZA 5.0)
Identifier: 16.11.4.1.1.3
Parent bin: RNA processing > organelle machinery > pre-mRNA splicing > plastidial RNA splicing > group-II intron splicing

Genes assigned to this bin (3):
- GWHGAORA025208
- GWHGAORA060665
- GWHGAORA060684
